Phenylalanine metabolism in Rickettsia africae (strain ESF-5)
Subsystem of Path2Models BMID000000141157, a genome-scale metabolic model of Rickettsia africae (strain ESF-5). It holds 4 reactions and 2 genes.
The model assigns no subsystems; reactions are grouped by the KEGG pathway of their KEGG reaction, so a group may be only a fragment of its pathway. Arrows are two-way because the pipeline did not curate directions.

- 2-oxoglutarate + L-phenylalanine ⇌ keto-phenylpyruvate + L-glutamate in the intracellular. L-Phenylalanine:2-oxoglutarate aminotransferase (EC 2.6.1.1, 2.6.1.24, 2.6.1.42, 2.6.1.5, 2.6.1.57, 2.6.1.58, 2.6.1.60, 2.6.1.7, 2.6.1.9), encoded by RAF_ORF0112 or MetaCyc_GJCT_107_MONOMER.
- H2O + NAD(+) + L-phenylalanine ⇌ H(+) + NADH(2-) + NH4(+) + keto-phenylpyruvate in the intracellular. L-phenylalanine:NAD+ oxidoreductase (deaminating) (EC 1.4.1.20, 1.4.1.9), encoded by RAF_ORF0112.
- H2O + dioxygen + L-phenylalanine ⇌ NH4(+) + keto-phenylpyruvate + hydrogen peroxide in the intracellular. L-Phenylalanine:oxygen oxidoreductase (deaminating) (EC 1.4.3.2), encoded by RAF_ORF0112.
- pyruvate + L-phenylalanine ⇌ keto-phenylpyruvate + L-alanine zwitterion in the intracellular. L-phenylalanine:pyruvate aminotransferase (EC 2.6.1.58), encoded by RAF_ORF0112.